Homoserine biosynthesis

Organism: Dioscorea rotundata
Source: Plant Reactome R-DRO-1119295; GO: L-homoserine biosynthetic process (GO:0009090)

Inferred computationally, by protein orthology, from the curated rice pathway; names of forms and residue numbers follow that pathway's proteins.

Parent pathway: Amino acid biosynthesis

Steps in order:

Step 1. aspartate kinase
Inputs: L-Asp + ATP
Outputs: L-aspartyl-4-phosphate + ADP
Location: cytosol
Catalysed by: Homologues of aspartokinase (LOC_OS03G63330.1), aspartate kinase activity (EC 2.7.2.4)
Where:
  L-Asp = L-aspartate(1-)
  L-aspartyl-4-phosphate = 4-phospho-L-aspartic acid
  Homologues of aspartokinase (LOC_OS03G63330.1) = any of LOC120249986, LOC120276011
Leads to: step 2
Leads on, in another pathway, to: aspartate-semialdehyde dehydrogenase plastidic (in Lysine biosynthesis VI)

Step 2. aspartate-semialdehyde dehydrogenase
Inputs: L-aspartyl-4-phosphate + NADPH + H+
Outputs: L-aspartate-semialdehyde + NADP+ + Pi
Location: cytosol
Catalysed by: aspartate-semialdehyde dehydrogenase, aspartate-semialdehyde dehydrogenase (NADP+) activity (EC 1.2.1.11)
Where:
  L-aspartate-semialdehyde = L-aspartic 4-semialdehyde
  aspartate-semialdehyde dehydrogenase = any of LOC120252772, LOC120274872
Leads to: step 3
Leads on, in another pathway, to: dihydrodipicolinate synthase (in Lysine biosynthesis I)

Step 3. homoserine dehydrogenase
Inputs: L-aspartate-semialdehyde + H+ + NAD(P)H
Outputs: homoserine + NAD(P)+
Location: cytosol
Catalysed by: LOC120283264, homoserine dehydrogenase activity (EC 1.1.1.3)
Where:
  NAD(P)H = any of NADH, NADPH
  homoserine = L-homoserine
  NAD(P)+ = any of NAD+, NADP+

Participating genes (5): LOC120249986, LOC120252772, LOC120274872, LOC120276011, LOC120283264